Organism: Taishania pollutisoli. Proteins placed by automatic annotation (unreviewed entries).

Sub-pathway: protein N(6)-(lipoyl)lysine from octanoyl-[acyl-carrier-protein]
Step 1 of 2: lipoyl(octanoyl) transferase (EC 2.3.1.181). Genes: lipB (H9Y05_01655, A0A8J6TYM7)
  octanoyl-[ACP] + L-lysyl-[protein] = N(6)-octanoyl-L-lysyl-[protein] + holo-[ACP] + H(+) [RHEA:17665]
Step 2 of 2: lipoyl synthase (EC 2.8.1.8). Genes: lipA (H9Y05_02070, A0A8J6P7C6)
  [[Fe-S] cluster scaffold protein carrying a second [4Fe-4S](2+) cluster] + N(6)-octanoyl-L-lysyl-[protein] + 2 oxidized [2Fe-2S]-[ferredoxin] + 2 S-adenosyl-L-methionine + 4 H(+) = [[Fe-S] cluster scaffold protein] + N(6)-[(R)-dihydrolipoyl]-L-lysyl-[protein] + 4 Fe(3+) + 2 hydrogen sulfide + 2 5'-deoxyadenosine + 2 L-methionine + 2 reduced [2Fe-2S]-[ferredoxin] [RHEA:16585]

Pathway: protein lipoylation via endogenous pathway (protein modification) in Taishania pollutisoli.
